Organism: Phocaeicola vulgatus CL09T03C04. Proteins placed by automatic annotation (unreviewed entries).

Member: thymidylate synthase (EC 2.1.1.45). Genes: thyA (HMPREF1058_01044, I9A287)
  dUMP + (6R)-5,10-methylene-5,6,7,8-tetrahydrofolate = 7,8-dihydrofolate + dTMP [RHEA:12104]

Pathway: dTTP biosynthesis (pyrimidine metabolism) in Phocaeicola vulgatus CL09T03C04.
